# Wnt signaling pathway - Corticium candelabrum
KEGG pathway cclm04310
Organism: Corticium candelabrum (Eukaryotes > Animals > other Metazoa > Poriferans)
Genes are placed on KEGG's reference pathway by orthology. The organism may not use every step.
Only part of this genome's gene assignments is listed here.
Class: Environmental Information Processing > Signal transduction

Wnt proteins are secreted morphogens that are required for basic developmental processes, such as cell-fate specification, progenitor-cell proliferation and the control of asymmetric cell division, in many different species and organs. There are at least three different Wnt pathways: the canonical pathway, the planar cell polarity (PCP) pathway and the Wnt/Ca2+ pathway. In the canonical Wnt pathway, the major effect of Wnt ligand binding to its receptor is the stabilization of cytoplasmic beta-catenin through inhibition of the bea-catenin degradation complex. Beta-catenin is then free to enter the nucleus and activate Wnt-regulated genes through its interaction with TCF (T-cell factor) family transcription factors and concomitant recruitment of coactivators. Planar cell polarity (PCP) signaling leads to the activation of the small GTPases RHOA (RAS homologue gene-family member A) and RAC1, which activate the stress kinase JNK (Jun N-terminal kinase) and ROCK (RHO-associated coiled-coil-containing protein kinase 1) and leads to remodelling of the cytoskeleton and changes in cell adhesion and motility. WNT-Ca2+ signalling is mediated through G proteins and phospholipases and leads to transient increases in cytoplasmic free calcium that subsequently activate the kinase PKC (protein kinase C) and CAMKII (calcium calmodulin mediated kinase II) and the phosphatase calcineurin.

[Interactions and regulation (reference wiring, genes placed by orthology)]
- 134179802 [PORCN] activates 134176539 [WNT7]/134195773 [WNT11].
- 134176539 [WNT7]/134195773 [WNT11] activates 134194382 [FZD2] and 134188887 [LRP5_6].
- 134188887 [LRP5_6] binds 134194382 [FZD2].
- 134194382 [FZD2] acts indirectly on 134182087 [DVL].
- 134182087 [DVL] inhibits 134177823 [GSK3B].
- 134182087 [DVL] binds 134190887 [CSNK2B].
- 134177823 [GSK3B] inhibits 134194379 [CTNNB1] by phosphorylation.
- 134194379 [CTNNB1] activates 134181201 [TCF7].
- 134181201 [TCF7] induces expression of 134183165 [MYC], 134179407 [JUN]/134185645 [JUN] and 134187480 [CCND2].
- 134191332 [FRZB] inhibits 134176539 [WNT7]/134195773 [WNT11] and 134194382 [FZD2].
- 134185172 [PKA] inhibits 134177823 [GSK3B].
- 134185172 [PKA] phosphorylates 134194379 [CTNNB1].
- 134192110 [CSNK1A] binds 134194379 [CTNNB1].
- 134186420 [MAP3K7] phosphorylates 134186394 [NLK].
- 134186394 [NLK] inhibits 134181201 [TCF7] by phosphorylation.
- 134190553 [RUVBL1] binds 134181201 [TCF7] and 134194379 [CTNNB1].
- 134187754 [SMAD4] activates 134181201 [TCF7].
- 134190171 [EP300] binds 134181201 [TCF7].
- 134188687 [SIAH1] binds 134197471 [CACYBP] and 134194379 [CTNNB1].
- 134197471 [CACYBP] binds 134193144 [SKP1].
- 134193144 [SKP1] binds 134196163 [TBL1].
- 134196163 [TBL1] ubiquitinates 134194379 [CTNNB1].
- 134197648 [FBXW1_11] ubiquitinates 134194379 [CTNNB1].
- 134197648 [FBXW1_11] binds 134193144 [SKP1].
- 134193144 [SKP1] binds 134194519 [CUL1].
- 134194519 [CUL1] binds 134189543 [RBX1].
- 134183202 [SOX17] inhibits 134181201 [TCF7].
- 134197249 [CTBP] inhibits 134181201 [TCF7].
- 134192335 [GRO] inhibits 134181201 [TCF7].
- 134179769 [DAAM] binds 134182087 [DVL].
- 134182087 [DVL] acts indirectly on 134196578 [RAC1].
- 134182087 [DVL] binds 134177472 [VANGL].
- 134195773 [WNT11] activates 134194382 [FZD2].

[Genes]
- 134179802: O-palmitoleoyl transferase [K00181; EC 2.3.1.250]
- 134176539: wingless-type MMTV integration site family, member 7 [K00572]
- 134195773: wingless-type MMTV integration site family, member 11 [K01384]
- 134194379: catenin beta 1 [K02105]
- 134194382: frizzled 2 [K02235]
- 134182087: segment polarity protein dishevelled [K02353]
- 134181201: transcription factor 7 [K02620]
- 134185091: classical protein kinase C alpha type [K02677; EC 2.7.11.13]
- 134188887: low density lipoprotein receptor-related protein 5/6 [K03068]
- 134177823: glycogen synthase kinase 3 beta [K03083; EC 2.7.11.26]
- 134193144: S-phase kinase-associated protein 1 [K03094]
- 134190887: casein kinase II subunit beta-like [K03115]
- 134194519: cullin 1 [K03347]
- 134197648: F-box and WD-40 domain protein 1/11 [K03362]
- 134189543: E3 ubiquitin-protein ligase RBX1 [K03868; EC 2.3.2.32]
- 134185172: protein kinase A [K04345; EC 2.7.11.11]
- 134183165: Myc proto-oncogene protein [K04377]
- 134196578: Ras-related C3 botulinum toxin substrate 1 [K04392]
- 134186420: mitogen-activated protein kinase kinase kinase 7 [K04427; EC 2.7.11.25]
- 134179407: transcription factor Jun-like [K04448]
- 134185645: transcription factor Jun-like [K04448]
- 134186394: nemo like kinase [K04468; EC 2.7.11.24]
- 134183202: transcription factor SOX17 (SOX group F) [K04495]
- 134197249: C-terminal-binding protein 1-like [K04496; EC 1.1.1.428]
- 134192335: groucho [K04497]
- 134190171: E1A/CREB-binding protein [K04498; EC 2.3.1.48]
- 134190553: RuvB-like protein 1 [K04499; EC 5.6.2.4]
- 134187754: mothers against decapentaplegic homolog 4 [K04501]
- 134188687: E3 ubiquitin-protein ligase SIAH1 [K04506; EC 2.3.2.27]
- 134197471: calcyclin binding protein [K04507]
- 134196163: transducin (beta)-like 1 [K04508]
- 134177472: vang-like [K04510]
- 134179769: dishevelled associated activator of morphogenesis [K04512]
- 134178246: calcium/calmodulin-dependent protein kinase type II subunit alpha-like [K04515; EC 2.7.11.17]
- 134186714: calcium/calmodulin-dependent protein kinase type II subunit alpha-like [K04515; EC 2.7.11.17]
- 134188684: leucine-rich repeat-containing G protein-coupled receptor 6 [K08399]
- 134192110: casein kinase 1, alpha [K08957; EC 2.7.11.1]
- 134187480: G1/S-specific cyclin-D2 [K10151]
- 134183279: Rho-associated protein kinase 2 [K17388; EC 2.7.11.39]
- 134180501: protein chibby 1 [K23402]
- 134191332: secreted frizzled-related protein 3 [K25481]
